Organism: Vibrio ezurae NBRC 102218. Proteins placed by automatic annotation (unreviewed entries).

Member: N-acetylmuramic acid 6-phosphate etherase (EC 4.2.1.126). Genes: murQ (VEZ01S_39_00340, U3ALF5)
  N-acetyl-D-muramate 6-phosphate + H2O = N-acetyl-D-glucosamine 6-phosphate + (R)-lactate [RHEA:26410]

Pathway: N-acetylmuramate degradation (amino-sugar metabolism) in Vibrio ezurae NBRC 102218.
